Organism: Homo sapiens
Evidence: text mining, prediction, high-throughput screens or automatic expansion of pathway diagrams; not curated as such by hand

Text-mined or predicted regulation:
1. Transcription factors without a cited paper, each regulates transcription of [this gene product]: CTCF, ETS1, FOS, FOXA1, MITF, STAT1, TFAP2C [PAZAR, DoRothEA confidence D]; GATA3 [JASPAR, PAZAR, DoRothEA confidence C]

Target: CLTA
Identifier: P09496
Protein name: Clathrin light chain A